Histidine metabolism - Eggerthella sp. YY7918
KEGG pathway eyy00340
Organism: Eggerthella sp. YY7918 (Prokaryotes > Bacteria > Actinomycetota > Eggerthella)
Genes are placed on KEGG's reference pathway by orthology. The organism may not use every step.
Class: Metabolism > Amino acid metabolism

[Histidine biosynthesis, PRPP => histidine (module M00026, partly present)]
Step 1: 5-Phospho-alpha-D-ribose 1-diphosphate <=> 1-(5-Phospho-D-ribosyl)-ATP. 1-(5-Phospho-D-ribosyl)-ATP + Diphosphate <=> ATP + 5-Phospho-alpha-D-ribose 1-diphosphate (R01071, EC 2.4.2.17). Catalysed by ATP phosphoribosyltransferase: EGYY_20090.
Step 2: 1-(5-Phospho-D-ribosyl)-ATP => Phosphoribosyl-AMP. 1-(5-Phospho-D-ribosyl)-ATP + H2O <=> Phosphoribosyl-AMP + Diphosphate (R04035, EC 3.6.1.31). Catalysed by phosphoribosyl-ATP pyrophosphohydrolase: HisI (EGYY_07380).
Step 3: Phosphoribosyl-AMP => 5-(5-Phospho-D-ribosylaminoformimino)-1-(5-phosphoribosyl)-imidazole-4-carboxamide. Phosphoribosyl-AMP + H2O <=> 5-(5-Phospho-D-ribosylaminoformimino)-1-(5-phosphoribosyl)-imidazole-4-carboxamide (R04037, EC 3.5.4.19). Catalysed by phosphoribosyl-AMP cyclohydrolase: HisI (EGYY_20020).
Step 4: 5-(5-Phospho-D-ribosylaminoformimino)-1-(5-phosphoribosyl)-imidazole-4-carboxamide <=> N-(5'-Phospho-D-1'-ribulosylformimino)-5-amino-1-(5''-phospho-D-ribosyl)-4-imidazolecarboxamide (R04640, EC 5.3.1.16). Catalysed by phosphoribosylformimino-5-aminoimidazole carboxamide ribotide isomerase: HisA (EGYY_20040).
Step 5: N-(5'-Phospho-D-1'-ribulosylformimino)-5-amino-1-(5''-phospho-D-ribosyl)-4-imidazolecarboxamide => D-erythro-1-(Imidazol-4-yl)glycerol 3-phosphate. N-(5'-Phospho-D-1'-ribulosylformimino)-5-amino-1-(5''-phospho-D-ribosyl)-4-imidazolecarboxamide + L-Glutamine <=> D-erythro-1-(Imidazol-4-yl)glycerol 3-phosphate + 1-(5'-Phosphoribosyl)-5-amino-4-imidazolecarboxamide + L-Glutamate (R04558, EC 4.3.2.10). Catalysed by imidazole glycerol-phosphate synthase subunit HisF: HisF (EGYY_20030).
Step 6: D-erythro-1-(Imidazol-4-yl)glycerol 3-phosphate => 3-(Imidazol-4-yl)-2-oxopropyl phosphate. D-erythro-1-(Imidazol-4-yl)glycerol 3-phosphate <=> 3-(Imidazol-4-yl)-2-oxopropyl phosphate + H2O (R03457, EC 4.2.1.19). Catalysed by imidazoleglycerol-phosphate dehydratase: EGYY_20050.
Step 7: 3-(Imidazol-4-yl)-2-oxopropyl phosphate <=> L-Histidinol phosphate. L-Histidinol phosphate + 2-Oxoglutarate <=> 3-(Imidazol-4-yl)-2-oxopropyl phosphate + L-Glutamate (R03243, EC 2.6.1.9). Catalysed by histidinol-phosphate aminotransferase: HisC (EGYY_20070).
Step 8: L-Histidinol phosphate => L-Histidinol. L-Histidinol phosphate + H2O <=> L-Histidinol + Orthophosphate (R03013, EC 3.1.3.15). Catalysed by histidinol-phosphatase (PHP family): HIS2 (EGYY_17530).
Step 9: L-Histidinol => L-Histidinal. L-Histidinol + NAD+ <=> L-Histidinal + NADH + H+ (R03012, EC 1.1.1.23). Catalysed by histidinol dehydrogenase: HisD (EGYY_20080).
Step 10: L-Histidinal => L-Histidine. L-Histidinal + H2O + NAD+ <=> L-Histidine + NADH + H+ (R01163, EC 1.1.1.23). Catalysed by histidinol dehydrogenase: HisD.

[Further reactions]
  L-Glutamate + L-Cysteine => gamma-L-Glutamyl-L-cysteine. ATP + L-Glutamate + L-Cysteine <=> ADP + Orthophosphate + gamma-L-Glutamyl-L-cysteine (R00894, EC 6.3.2.2). Catalysed by glutamate---cysteine ligase: EGYY_08770.
  Imidazole-4-acetaldehyde => Imidazole-4-acetate. Imidazole-4-acetaldehyde + NAD+ + H2O <=> Imidazole-4-acetate + NADH + H+ (R04065, EC 1.2.1.3). Catalysed by aldehyde dehydrogenase (NAD+): EGYY_06650, EGYY_18160.

[Compounds on the reference map, across all species]
L-Glutamate; 2-Oxoglutarate; L-Aspartate; 5-Phospho-alpha-D-ribose 1-diphosphate; L-Histidine; Carnosine; Histamine; N-Formimino-L-glutamate; Urocanate; L-Histidinol; N-Formyl-L-aspartate; N-Formyl-L-glutamate; L-Histidinol phosphate; N(pi)-Methyl-L-histidine; beta-Alanyl-N(pi)-methyl-L-histidine; 3-(Imidazol-4-yl)-2-oxopropyl phosphate; L-Histidinal; 1-(5-Phospho-D-ribosyl)-ATP; Phosphoribosyl-AMP; Imidazole-4-acetate; Imidazol-5-yl-pyruvate; N-Formimino-L-aspartate; 4-Imidazolone-5-propanoate; 1-(5-Phosphoribosyl)imidazole-4-acetate; D-erythro-1-(Imidazol-4-yl)glycerol 3-phosphate; 1-(5'-Phosphoribosyl)-5-amino-4-imidazolecarboxamide; 5-(5-Phospho-D-ribosylaminoformimino)-1-(5-phosphoribosyl)-imidazole-4-carboxamide; N-(5'-Phospho-D-1'-ribulosylformimino)-5-amino-1-(5''-phospho-D-ribosyl)-4-imidazolecarboxamide; N-Methylhistamine; Imidazole-4-acetaldehyde; (1-Ribosylimidazole)-4-acetate; 4-Imidazolone-5-acetate; 4-(beta-Acetylaminoethyl)imidazole; Hydantoin-5-propionate; Imidazole lactate; Ergothioneine; Thiourocanic acid; 4-Oxoglutaramate; Hercynine; Methylimidazole acetaldehyde; Methylimidazoleacetic acid; N-Carbamyl-L-glutamate; Isoglutamine; Formylisoglutamine; Dihydrourocanate; S-(Hercyn-2-yl)-L-cysteine S-oxide; gamma-L-Glutamyl-S-(hercyn-2-yl)-L-cysteine S-oxide

[Related pathways]
  Pentose phosphate pathway; Purine metabolism; Alanine, aspartate and glutamate metabolism
